# Secondary metabolism > phenolics > flavonoid biosynthesis > polyketide/acetate pathway

Organism: Calamus simplicifolius
Source: MapMan bin assignment (PLAZA 5.0)

Secondary metabolism > phenolics > flavonoid biosynthesis > polyketide/acetate pathway > enoyl-CoA hydratase (ECH) (1):
CALSI_Maker00046816

Secondary metabolism > phenolics > flavonoid biosynthesis > polyketide/acetate pathway > hydroxyacyl-CoA dehydrogenase (HCD) (1):
CALSI_Maker00036951

Secondary metabolism > phenolics > flavonoid biosynthesis > polyketide/acetate pathway > 3-ketoacyl-CoA thiolase (KAT) (4):
CALSI_Maker00019570, CALSI_Maker00023628, CALSI_Maker00030686, CALSI_Maker00045777

Secondary metabolism > phenolics > flavonoid biosynthesis > polyketide/acetate pathway > acetyl-CoA carboxylase (ACC) (1):
CALSI_Maker00042396

Identifier: 9.2.2.1
Parent bin: Secondary metabolism > phenolics > flavonoid biosynthesis
Child terms with annotated genes: Secondary metabolism > phenolics > flavonoid biosynthesis > polyketide/acetate pathway > enoyl-CoA hydratase (ECH) (1); Secondary metabolism > phenolics > flavonoid biosynthesis > polyketide/acetate pathway > hydroxyacyl-CoA dehydrogenase (HCD) (1); Secondary metabolism > phenolics > flavonoid biosynthesis > polyketide/acetate pathway > 3-ketoacyl-CoA thiolase (KAT) (4); Secondary metabolism > phenolics > flavonoid biosynthesis > polyketide/acetate pathway > acetyl-CoA carboxylase (ACC) (1)
